Organism: Hermanssonia centrifuga. Proteins placed by automatic annotation (unreviewed entries).

Sub-pathway: L-homocysteine from S-adenosyl-L-homocysteine
Step 1 of 1: adenosylhomocysteinase (EC 3.13.2.1). Genes: PHLCEN_2v8610 (A0A2R6NT58)
  S-adenosyl-L-homocysteine + H2O = L-homocysteine + adenosine [RHEA:21708]

Pathway: L-homocysteine biosynthesis (amino-acid biosynthesis) in Hermanssonia centrifuga.
